Taurine and hypotaurine metabolism - Lysinibacillus sp. B2A1
KEGG pathway lyb00430
Organism: Lysinibacillus sp. B2A1 (Prokaryotes > Bacteria > Bacilli > Lysinibacillus)
Projected from a reference pathway through KEGG orthologs, so not all of it need apply to this organism.
Class: Metabolism > Metabolism of other amino acids

Reactions:
* Acetyl-CoA <=> Acetyl phosphate. Acetyl-CoA + Orthophosphate <=> CoA + Acetyl phosphate (R00230, EC 2.3.1.8). Catalysed by putative phosphotransacetylase: C3943_09540, C3943_09545, C3943_19230, C3943_19255.
* L-Glutamate => 2-Oxoglutarate. L-Glutamate + NAD+ + H2O <=> 2-Oxoglutarate + Ammonia + NADH + H+ (R00243, EC 1.4.1.2). Catalysed by glutamate dehydrogenase: C3943_20940.
* Taurine + Pyruvate <=> Sulfoacetaldehyde + L-Alanine (R05652, EC 2.6.1.77). Catalysed by taurine-pyruvate aminotransferase: C3943_03030.
* L-Alanine <=> Pyruvate. L-Alanine + NAD+ + H2O <=> Pyruvate + Ammonia + NADH + H+ (R00396, EC 1.4.1.1). Catalysed by alanine dehydrogenase: ald (C3943_10140).
